Organism: Aneurinibacillus soli. Proteins placed by automatic annotation (unreviewed entries).

Sub-pathway: FMN from riboflavin (ATP route)
Step 1 of 1: riboflavin kinase (EC 2.7.1.26); FAD synthase (EC 2.7.7.2). Genes: ribF (CB4_01892, A0A0U5B7Y9)
  riboflavin + ATP = FMN + ADP + H(+) [RHEA:14357]
  FMN + ATP + H(+) = FAD + diphosphate [RHEA:17237]

Pathway: FMN biosynthesis (cofactor biosynthesis) in Aneurinibacillus soli.
